Amino acid metabolism > amino acid racemization > PLP-independent amino acid racemase
Acer truncatum, MapMan bin assignment (PLAZA 5.0)

Identifier: 4.3.2
Parent bin: Amino acid metabolism > amino acid racemization

Genes assigned to this bin (3):
- Atru.chr5.1390
- Atru.chr5.1391
- Atru.chr5.1392
